Phosphatidylinositol signaling pathway in Centropus bengalensis

Class: Signal transduction. Proteins placed by automatic annotation (unreviewed entries).

Member. Genes: Inpp4a (CENBEN_R11414, A0A852LRN6)
  1D-myo-inositol 1,3,4-trisphosphate + H2O = 1D-myo-inositol 1,3-bisphosphate + phosphate [RHEA:43392]
  1D-myo-inositol 3,4-bisphosphate + H2O = 1D-myo-inositol 3-phosphate + phosphate [RHEA:43388]
